Galactose metabolism in Amycolatopsis australiensis

Class: Carbohydrate metabolism. Proteins placed by automatic annotation (unreviewed entries).

Member: UDP-glucose--hexose-1-phosphate uridylyltransferase (EC 2.7.7.12). Genes: SAMN04489730_2276 (A0A1K1QUK4)
  alpha-D-galactose 1-phosphate + UDP-alpha-D-glucose = alpha-D-glucose 1-phosphate + UDP-alpha-D-galactose [RHEA:13989]
Member: UDP-glucose 4-epimerase (EC 5.1.3.2). Genes: SAMN04489730_7429 (A0A1K1T1T6)
  UDP-alpha-D-glucose = UDP-alpha-D-galactose [RHEA:22168]
